Lipopolysaccharide biosynthesis in Ectothiorhodospira mobilis

Class: Bacterial outer membrane biogenesis. Proteins placed by automatic annotation (unreviewed entries).

Member: 3-deoxy-8-phosphooctulonate synthase (EC 2.5.1.55). Genes: kdsA (SAMN05421721_102145, A0A1I4PQJ2)
  D-arabinose 5-phosphate + phosphoenolpyruvate + H2O = 3-deoxy-alpha-D-manno-2-octulosonate-8-phosphate + phosphate [RHEA:14053]
